A KEGG organism pathway
Organism: Paradevosia tibetensis (Prokaryotes > Bacteria > Alphaproteobacteria > Paradevosia)
Genes are placed on KEGG's reference pathway by orthology. The organism may not use every step.

[Reactions]
  Succinate + Quinone => Fumarate + Hydroquinone. Quinone + Succinate <=> Hydroquinone + Fumarate (R02164, EC 1.3.5.1). Catalysed by succinate dehydrogenase flavoprotein subunit: FNA67_20755; succinate dehydrogenase iron-sulfur subunit: FNA67_20740; succinate dehydrogenase cytochrome b subunit: sdhC (FNA67_20765); succinate dehydrogenase membrane anchor subunit: sdhD (FNA67_20760).
  Ubiquinone + NADH + H+ => Ubiquinol + NAD+. Ubiquinone + NADH + H+ + 4 H+ <=> Ubiquinol + NAD+ + 4 H+ (R11945, EC 7.1.1.2). Catalysed by NADH-quinone oxidoreductase subunit A: FNA67_11120; NADH-quinone oxidoreductase subunit B: FNA67_11115; NADH-quinone oxidoreductase subunit C: FNA67_11110; NADH-quinone oxidoreductase subunit D: FNA67_11105; NADH-quinone oxidoreductase subunit E: FNA67_11100; NADH-quinone oxidoreductase subunit F: nuoF (FNA67_11095); NADH-quinone oxidoreductase subunit G: FNA67_11080; NADH-quinone oxidoreductase subunit H: nuoH (FNA67_11075); NADH-quinone oxidoreductase subunit I: nuoI (FNA67_11070); NADH-quinone oxidoreductase subunit J: FNA67_11065; NADH-quinone oxidoreductase subunit K: nuoK (FNA67_11060); NADH-quinone oxidoreductase subunit L: nuoL (FNA67_11055); NADH-quinone oxidoreductase subunit M: FNA67_11050; NADH-quinone oxidoreductase subunit N: nuoN (FNA67_11045).

[Other genes on the map]
  FNA67_01610: cytochrome c family protein [K08738]
  ppk2 (FNA67_03795): polyphosphate kinase 2 [K22468; EC 2.7.4.34]
  coxB (FNA67_05200): cytochrome c oxidase subunit II [K02275; EC 7.1.1.9]
  ctaD (FNA67_05205): cytochrome c oxidase subunit I [K02274; EC 7.1.1.9]
  FNA67_05210: protoheme IX farnesyltransferase [K02257; EC 2.5.1.141]
  FNA67_05215: cytochrome c oxidase assembly protein [K02258]
  FNA67_05220: cytochrome c oxidase subunit 3 [K02276; EC 7.1.1.9]
  FNA67_05300: ATP F0F1 synthase subunit B [K02109]
  FNA67_05305: F0F1 ATP synthase subunit B [K02109]
  FNA67_05310: F0F1 ATP synthase subunit C [K02110]
  FNA67_05315: F0F1 ATP synthase subunit A [K02108]
  FNA67_06785: NAD(P)/FAD-dependent oxidoreductase [K03885; EC 1.6.5.9]
  FNA67_09105: cytochrome bd-I ubiquinol oxidase subunit CydA [K00425; EC 7.1.1.7]
  cydB (FNA67_09110): cytochrome d ubiquinol oxidase subunit II [K00426; EC 7.1.1.7]
  cydX (FNA67_09115): cytochrome bd-I oxidase subunit CydX [K00424; EC 7.1.1.7]
  FNA67_09830: heme A synthase [K02259; EC 1.17.99.9]
  FNA67_11685: cytochrome ubiquinol oxidase subunit I [K00425; EC 7.1.1.7]
  cydB (FNA67_11690): cytochrome d ubiquinol oxidase subunit II [K00426; EC 7.1.1.7]
  FNA67_12225: F0F1 ATP synthase subunit beta [K02112; EC 7.1.2.2, 7.2.2.1]
  FNA67_12230: F0F1 ATP synthase subunit epsilon [K02114]
  FNA67_12245: F0F1 ATP synthase subunit A [K02108]
  FNA67_12250: F0F1 ATP synthase subunit C [K02110]
  FNA67_12255: ATPase [K02109]
  FNA67_12260: F0F1 ATP synthase subunit alpha [K02111; EC 7.1.2.2, 7.2.2.1]
  FNA67_12265: hypothetical protein [K02115]
  FNA67_12805: RNA degradosome polyphosphate kinase [K00937; EC 2.7.4.1]
  FNA67_14610: hypothetical protein [K02109]
  FNA67_16095: cytochrome c1 [K00413]
  FNA67_16100: cytochrome b [K00412]
  petA (FNA67_16105): ubiquinol-cytochrome c reductase iron-sulfur subunit [K00411; EC 7.1.1.8]
  FNA67_16880: cytochrome c family protein [K08738]
  FNA67_20405: F0F1 ATP synthase subunit epsilon [K02114]
  atpD (FNA67_20410): F0F1 ATP synthase subunit beta [K02112; EC 7.1.2.2, 7.2.2.1]
  FNA67_20415: F0F1 ATP synthase subunit gamma [K02115]
  FNA67_20420: F0F1 ATP synthase subunit alpha [K02111; EC 7.1.2.2, 7.2.2.1]
  FNA67_20425: F0F1 ATP synthase subunit delta [K02113]
  FNA67_20630: inorganic diphosphatase [K01507; EC 3.6.1.1]

[Compounds on the reference map, across all species]
H2O; ATP; NAD+; NADH; Oxygen; ADP; Orthophosphate; Diphosphate; Succinate; H+; Fumarate; Triphosphate

Name of this pathway: Oxidative phosphorylation - Paradevosia tibetensis
KEGG pathway yti00190
Class: Metabolism > Energy metabolism

[Modules complete in this genome]
  Cytochrome bd ubiquinol oxidase (M00153)
  NADH:quinone oxidoreductase, prokaryotes (M00144)
  Succinate dehydrogenase, prokaryotes (M00149)
  Cytochrome bc1 complex respiratory unit (M00151)
  Cytochrome c oxidase, prokaryotes (M00155)
  F-type ATPase, prokaryotes and chloroplasts (M00157)
